Pathway: Olfactory transduction - Lemur catta (Ring-tailed lemur) (part 1 of 2)
KEGG pathway lcat04740
Organism: Lemur catta (Ring-tailed lemur) (Eukaryotes > Animals > Mammals > Primates)
Derived from the reference map by orthology, which does not show that the pathway is active here.
Class: Organismal Systems > Sensory system

Within the compact cilia of the olfactory receptor neurons (ORNs) a cascade of enzymatic activity transduces the binding of an odorant molecule to a receptor into an electrical signal that can be transmitted to the brain. Odorant molecules bind to a receptor protein (R) coupled to an olfactory specific Gs-protein (G) and activate a type III adenylyl cyclase (AC), increasing intracellular cAMP levels. cAMP targets an olfactory-specific cyclic-nucleotide gated ion channel (CNG), allowing cations, particularly Na and Ca, to flow down their electrochemical gradients into the cell, depolarizing the ORN. Furthermore, the Ca entering the cell is able to activate a Ca-activated Cl channel, which would allow Cl to flow out of the cell, thus further increasing the depolarization. Elevated intracellular Ca causes adaptation by at least two different molecular steps: inhibition of the activity of adenylyl cyclase via CAMKII-dependent phosphorylation and down-regulation of the affinity of the CNG channel to cAMP.

Interactions and regulation (reference wiring, genes placed by orthology)
OR1R1 group (OR1R1, OR5BS1, OR56B2, 123620184 [OLFR], 123620185 [OLFR], 123620214 [OLFR], 123620218 [OLFR], 123620438 [OLFR], 123620439 [OLFR], 123620510 [OLFR], 123620644 [OLFR], 123620653 [OLFR], 123620654 [OLFR], 123620655 [OLFR], 123620657 [OLFR], 123620658 [OLFR], 123620659 [OLFR], 123620660 [OLFR], 123620661 [OLFR], 123620662 [OLFR], 123620663 [OLFR], 123620664 [OLFR], 123620861 [OLFR], 123620866 [OLFR], 123620878 [OLFR], 123620897 [OLFR], 123620902 [OLFR], 123621068 [OLFR], 123621080 [OLFR], 123621142 [OLFR], 123621143 [OLFR], 123621430 [OLFR], 123621602 [OLFR], 123621610 [OLFR], 123621617 [OLFR], 123621625 [OLFR], 123621631 [OLFR], 123621645 [OLFR], 123621649 [OLFR], 123621655 [OLFR], 123623132 [OLFR], 123623352 [OLFR], 123623617 [OLFR], 123623620 [OLFR], 123623621 [OLFR], 123623622 [OLFR], 123624172 [OLFR], 123624173 [OLFR], 123624581 [OLFR], 123628149 [OLFR], 123628150 [OLFR], 123628151 [OLFR], 123628189 [OLFR], 123628190 [OLFR], 123628191 [OLFR], 123628446 [OLFR], 123630374 [OLFR], 123630619 [OLFR], 123631408 [OLFR], 123631524 [OLFR], 123631590 [OLFR], 123631594 [OLFR], 123631666 [OLFR], 123631719 [OLFR], 123631778 [OLFR], 123631847 [OLFR], 123631907 [OLFR], 123631948 [OLFR], 123631961 [OLFR], 123631976 [OLFR], 123632014 [OLFR], 123632046 [OLFR], 123632047 [OLFR], 123632079 [OLFR], 123632179 [OLFR], 123632276 [OLFR], 123632300 [OLFR], 123632334 [OLFR], 123632389 [OLFR], 123632453 [OLFR], 123632514 [OLFR], 123632561 [OLFR], 123632615 [OLFR], 123632684 [OLFR], 123632749 [OLFR], 123632801 [OLFR], 123632802 [OLFR], 123632804 [OLFR], 123632805 [OLFR], 123632806 [OLFR], 123632811 [OLFR], 123634256 [OLFR], 123634257 [OLFR], 123634258 [OLFR], 123634260 [OLFR], 123634261 [OLFR], 123634262 [OLFR], 123634263 [OLFR], 123634264 [OLFR], 123634633 [OLFR], 123634634 [OLFR], 123634635 [OLFR], 123634636 [OLFR], 123634637 [OLFR], 123634638 [OLFR], 123634639 [OLFR], 123634640 [OLFR], 123634641 [OLFR], 123634642 [OLFR], 123634643 [OLFR], 123634649 [OLFR], 123634650 [OLFR], 123634766 [OLFR], 123634802 [OLFR], 123634803 [OLFR], 123634805 [OLFR], 123634806 [OLFR], 123634807 [OLFR], 123634808 [OLFR], 123634809 [OLFR], 123634811 [OLFR], 123634913 [OLFR], 123634921 [OLFR], 123634930 [OLFR], 123634939 [OLFR], 123634945 [OLFR], 123635163 [OLFR], 123635165 [OLFR], 123635166 [OLFR], 123635736 [OLFR], 123635745 [OLFR], 123635755 [OLFR], 123635763 [OLFR], 123635768 [OLFR], 123635793 [OLFR], 123635803 [OLFR], 123635807 [OLFR], 123635815 [OLFR], 123635820 [OLFR], 123636085 [OLFR], 123636398 [OLFR], 123636780 [OLFR], 123637168 [OLFR], 123637388 [OLFR], 123637452 [OLFR], 123637585 [OLFR], 123637720 [OLFR], 123637902 [OLFR], 123638103 [OLFR], 123638365 [OLFR], 123638368 [OLFR], 123638369 [OLFR], 123638370 [OLFR], 123638457 [OLFR], 123638525 [OLFR], 123638799 [OLFR], 123638900 [OLFR], 123639053 [OLFR], 123639675 [OLFR], 123639692 [OLFR], 123639693 [OLFR], 123639694 [OLFR], 123639695 [OLFR], 123639696 [OLFR], 123639697 [OLFR], 123639698 [OLFR], 123639699 [OLFR], 123639700 [OLFR], 123639701 [OLFR], 123639702 [OLFR], 123639703 [OLFR], 123639704 [OLFR], 123639705 [OLFR], 123639707 [OLFR], 123639708 [OLFR], 123639709 [OLFR], 123639710 [OLFR], 123639711 [OLFR], 123639712 [OLFR], 123639713 [OLFR], 123639714 [OLFR], 123639716 [OLFR], 123639718 [OLFR], 123639719 [OLFR], 123639720 [OLFR], 123639721 [OLFR], 123639722 [OLFR], 123639723 [OLFR], 123639724 [OLFR], 123639752 [OLFR], 123640452 [OLFR], 123640458 [OLFR], 123640477 [OLFR], 123640486 [OLFR], 123640498 [OLFR], 123640508 [OLFR], 123640519 [OLFR], 123640530 [OLFR], 123640545 [OLFR], 123640546 [OLFR], 123640547 [OLFR], 123640548 [OLFR], 123640550 [OLFR], 123640560 [OLFR], 123640571 [OLFR], 123640575 [OLFR], 123640581 [OLFR], 123640592 [OLFR], 123640609 [OLFR], 123640620 [OLFR], 123640623 [OLFR], 123640631 [OLFR], 123640644 [OLFR], 123640651 [OLFR], 123640663 [OLFR], 123640673 [OLFR], 123640686 [OLFR], 123640696 [OLFR], 123640706 [OLFR], 123640716 [OLFR], 123640725 [OLFR], 123640727 [OLFR], 123640739 [OLFR], 123640745 [OLFR], 123640752 [OLFR], 123640760 [OLFR], 123640767 [OLFR], 123641029 [OLFR], 123641030 [OLFR], 123641152 [OLFR], 123641154 [OLFR], 123641171 [OLFR], 123641172 [OLFR], 123641173 [OLFR], 123641174 [OLFR], 123641175 [OLFR], 123641177 [OLFR], 123641178 [OLFR], 123641179 [OLFR], 123641183 [OLFR], 123641211 [OLFR], 123641213 [OLFR], 123641216 [OLFR], 123641218 [OLFR], 123641219 [OLFR], 123641246 [OLFR], 123641247 [OLFR], 123641248 [OLFR], 123641459 [OLFR], 123641463 [OLFR], 123641548 [OLFR], 123641550 [OLFR], 123641551 [OLFR], 123641552 [OLFR], 123641553 [OLFR], 123641554 [OLFR], 123641555 [OLFR], 123641556 [OLFR], 123641557 [OLFR], 123641558 [OLFR], 123641559 [OLFR], 123641560 [OLFR], 123641561 [OLFR], 123641562 [OLFR], 123641563 [OLFR], 123641564 [OLFR], 123641569 [OLFR], 123641570 [OLFR], 123641571 [OLFR], 123641573 [OLFR], 123641574 [OLFR], 123641575 [OLFR], 123641576 [OLFR], 123641577 [OLFR], 123641578 [OLFR], 123641579 [OLFR], 123641580 [OLFR], 123641586 [OLFR], 123641587 [OLFR], 123641588 [OLFR], 123641589 [OLFR], 123641590 [OLFR], 123641592 [OLFR], 123641593 [OLFR], 123641594 [OLFR], 123641595 [OLFR], 123641596 [OLFR], 123641597 [OLFR], 123641598 [OLFR], 123641599 [OLFR], 123641600 [OLFR], 123641601 [OLFR], 123641602 [OLFR], 123641603 [OLFR], 123641606 [OLFR], 123641607 [OLFR], 123641609 [OLFR], 123641610 [OLFR], 123641611 [OLFR], 123641612 [OLFR], 123641613 [OLFR], 123641614 [OLFR], 123641615 [OLFR], 123641616 [OLFR], 123641617 [OLFR], 123641618 [OLFR], 123641620 [OLFR], 123641621 [OLFR], 123641622 [OLFR], 123641623 [OLFR], 123641632 [OLFR], 123641633 [OLFR], 123641634 [OLFR], 123641638 [OLFR], 123641641 [OLFR], 123641647 [OLFR], 123641649 [OLFR], 123641669 [OLFR], 123641678 [OLFR], 123641679 [OLFR], 123641756 [OLFR], 123641757 [OLFR], 123641764 [OLFR], 123641765 [OLFR], 123641766 [OLFR], 123641768 [OLFR], 123641769 [OLFR], 123641772 [OLFR], 123641773 [OLFR], 123641774 [OLFR], 123641775 [OLFR], 123641776 [OLFR], 123641777 [OLFR], 123641778 [OLFR], 123641779 [OLFR], 123641780 [OLFR], 123641782 [OLFR], 123641783 [OLFR], 123641784 [OLFR], 123641785 [OLFR], 123641786 [OLFR], 123641787 [OLFR], 123641790 [OLFR], 123641791 [OLFR], 123641792 [OLFR], 123641793 [OLFR], 123641794 [OLFR], 123641795 [OLFR], 123641798 [OLFR], 123641799 [OLFR], 123641800 [OLFR], 123641801 [OLFR], 123641802 [OLFR], 123641803 [OLFR], 123641804 [OLFR], 123641805 [OLFR], 123641806 [OLFR], 123641807 [OLFR], 123641809 [OLFR], 123641810 [OLFR], 123641811 [OLFR], 123641812 [OLFR], 123641813 [OLFR], 123641814 [OLFR], 123641815 [OLFR], 123641816 [OLFR], 123641817 [OLFR], 123641818 [OLFR], 123641820 [OLFR], 123641821 [OLFR], 123641822 [OLFR], 123641823 [OLFR], 123641824 [OLFR], 123641825 [OLFR], 123641826 [OLFR], 123641827 [OLFR], 123641828 [OLFR], 123641829 [OLFR], 123641831 [OLFR], 123641832 [OLFR], 123641833 [OLFR], 123641834 [OLFR], 123641835 [OLFR], 123641836 [OLFR], 123641837 [OLFR], 123641838 [OLFR], 123641839 [OLFR], 123641840 [OLFR], 123641841 [OLFR], 123641842 [OLFR], 123641843 [OLFR], 123641844 [OLFR], 123641845 [OLFR], 123641846 [OLFR], 123641847 [OLFR], 123641849 [OLFR], 123641851 [OLFR], 123641852 [OLFR], 123641853 [OLFR], 123641854 [OLFR], 123641855 [OLFR], 123641856 [OLFR], 123641857 [OLFR], 123641858 [OLFR], 123641863 [OLFR], 123641866 [OLFR], 123641880 [OLFR], 123641893 [OLFR], 123641929 [OLFR], 123641930 [OLFR], 123641931 [OLFR], 123641932 [OLFR], 123641933 [OLFR], 123641939 [OLFR], 123641941 [OLFR], 123641942 [OLFR], 123641943 [OLFR], 123641944 [OLFR], 123641955 [OLFR], 123641964 [OLFR], 123641965 [OLFR], 123642010 [OLFR], 123642013 [OLFR], 123642014 [OLFR], 123642015 [OLFR], 123642016 [OLFR], 123642017 [OLFR], 123642018 [OLFR], 123642020 [OLFR], 123642021 [OLFR], 123642022 [OLFR], 123642024 [OLFR], 123642025 [OLFR], 123642026 [OLFR], 123642027 [OLFR], 123642028 [OLFR], 123642029 [OLFR], 123642031 [OLFR], 123642032 [OLFR], 123642033 [OLFR], 123642034 [OLFR], 123642036 [OLFR], 123642037 [OLFR], 123642038 [OLFR], 123642039 [OLFR], 123642040 [OLFR], 123642041 [OLFR], 123642042 [OLFR], 123642043 [OLFR], 123642044 [OLFR], 123642045 [OLFR], 123642046 [OLFR], 123642047 [OLFR], 123642049 [OLFR], 123642051 [OLFR], 123642052 [OLFR], 123642053 [OLFR], 123642054 [OLFR], 123642056 [OLFR], 123642057 [OLFR], 123642058 [OLFR], 123642059 [OLFR], 123642060 [OLFR], 123642061 [OLFR], 123642062 [OLFR], 123642063 [OLFR], 123642064 [OLFR], 123642065 [OLFR], 123642067 [OLFR], 123642069 [OLFR], 123642070 [OLFR], 123642071 [OLFR], 123642072 [OLFR], 123642073 [OLFR], 123642097 [OLFR], 123642098 [OLFR], 123642099 [OLFR], 123642101 [OLFR], 123642104 [OLFR], 123642106 [OLFR], 123642107 [OLFR], 123642108 [OLFR], 123642109 [OLFR], 123642110 [OLFR], 123642112 [OLFR], 123642113 [OLFR], 123642114 [OLFR], 123642115 [OLFR], 123642116 [OLFR], 123642117 [OLFR], 123642118 [OLFR], 123642119 [OLFR], 123642120 [OLFR], 123642121 [OLFR], 123642123 [OLFR], 123642124 [OLFR], 123642125 [OLFR], 123642126 [OLFR], 123642127 [OLFR], 123642128 [OLFR], 123642129 [OLFR], 123642130 [OLFR], 123642131 [OLFR], 123642132 [OLFR], 123642134 [OLFR], 123642136 [OLFR], 123642137 [OLFR], 123642138 [OLFR], 123642139 [OLFR], 123642140 [OLFR], 123642141 [OLFR], 123642142 [OLFR], 123642143 [OLFR], 123642144 [OLFR], 123642145 [OLFR], 123642146 [OLFR], 123642164 [OLFR], 123642190 [OLFR], 123642191 [OLFR], 123642227 [OLFR], 123642280 [OLFR], 123642287 [OLFR], 123642294 [OLFR], 123642302 [OLFR], 123642315 [OLFR], 123642321 [OLFR], 123642328 [OLFR], 123642330 [OLFR], 123642331 [OLFR], 123642333 [OLFR], 123642338 [OLFR], 123642346 [OLFR], 123642347 [OLFR], 123642353 [OLFR], 123642360 [OLFR], 123642361 [OLFR], 123642364 [OLFR], 123642372 [OLFR], 123642373 [OLFR], 123642374 [OLFR], 123642375 [OLFR], 123642376 [OLFR], 123642377 [OLFR], 123642378 [OLFR], 123642379 [OLFR], 123642380 [OLFR], 123642384 [OLFR], 123642386 [OLFR], 123642388 [OLFR], 123642389 [OLFR], 123642390 [OLFR], 123642391 [OLFR], 123642392 [OLFR], 123642393 [OLFR], 123642396 [OLFR], 123642397 [OLFR], 123642398 [OLFR], 123642400 [OLFR], 123642408 [OLFR], 123642419 [OLFR], 123642427 [OLFR], 123642445 [OLFR], 123642450 [OLFR], 123642454 [OLFR], 123642459 [OLFR], 123642461 [OLFR], 123642607 [OLFR], 123642608 [OLFR], 123642609 [OLFR], 123642714 [OLFR], 123642715 [OLFR], 123642716 [OLFR], 123642718 [OLFR], 123642719 [OLFR], 123642720 [OLFR], 123642721 [OLFR], 123642722 [OLFR], 123642723 [OLFR], 123642725 [OLFR], 123642726 [OLFR], 123642738 [OLFR], 123642739 [OLFR], 123642741 [OLFR], 123642742 [OLFR], 123642743 [OLFR], 123642744 [OLFR], 123642745 [OLFR], 123642749 [OLFR], 123643467 [OLFR], 123643777 [OLFR], 123645647 [OLFR], 123645648 [OLFR], 123645650 [OLFR], 123645651 [OLFR], 123645652 [OLFR], 123645653 [OLFR], 123645665 [OLFR], 123645666 [OLFR], 123645674 [OLFR], 123645845 [OLFR], 123645846 [OLFR], 123645847 [OLFR], 123645876 [OLFR], 123645982 [OLFR], 123646029 [OLFR], 123646085 [OLFR], 123646092 [OLFR], 123646098 [OLFR], 123646109 [OLFR], 123646110 [OLFR], 123646111 [OLFR], 123646112 [OLFR], 123646113 [OLFR], 123646115 [OLFR], 123646121 [OLFR], 123646127 [OLFR], 123646137 [OLFR], 123646138 [OLFR], 123646140 [OLFR], 123646141 [OLFR], 123646142 [OLFR], 123646143 [OLFR], 123646146 [OLFR], 123646253 [OLFR], 123646267 [OLFR], 123646545 [OLFR], 123646548 [OLFR], 123646920 [OLFR], 123646921 [OLFR], 123646937 [OLFR], 123646938 [OLFR], 123646988 [OLFR], 123646989 [OLFR], 123646990 [OLFR], 123647050 [OLFR], 123647072 [OLFR], 123647092 [OLFR], 123647123 [OLFR], 123647127 [OLFR], 123647179 [OLFR], 123647187 [OLFR], 123647205 [OLFR], 123647320 [OLFR], 123647327 [OLFR], 123647344 [OLFR], 123647439 [OLFR], 123648798 [OLFR], 123648850 [OLFR], 123648903 [OLFR], 123648937 [OLFR], 123648939 [OLFR], 123648940 [OLFR], 123648953 [OLFR], 123648965 [OLFR], 123648968 [OLFR], 123648969 [OLFR], 123648973 [OLFR], 123648974 [OLFR], 123648981 [OLFR], 123648991 [OLFR], 123649012 [OLFR], 123649107 [OLFR], 123649109 [OLFR], 123649111 [OLFR], 123649134 [OLFR], 123649135 [OLFR], 123649137 [OLFR], 123649141 [OLFR], 123649144 [OLFR], 123649181 [OLFR], 123649209 [OLFR], 123649222 [OLFR], 123649238 [OLFR], 123649294 [OLFR], 123649347 [OLFR], 123649349 [OLFR], 123649351 [OLFR], 123649370 [OLFR], 123649371 [OLFR], 123649374 [OLFR], 123649375 [OLFR], 123649376 [OLFR], 123649377 [OLFR], 123649378 [OLFR], 123649380 [OLFR], 123649383 [OLFR], 123649385 [OLFR], 123649390 [OLFR], 123649403 [OLFR], 123649405 [OLFR], 123649407 [OLFR], 123649408 [OLFR], 123649410 [OLFR], 123649411 [OLFR], 123649414 [OLFR], 123649415 [OLFR], 123649416 [OLFR], 123649417 [OLFR], 123649419 [OLFR], 123649421 [OLFR], 123649429 [OLFR], 123649430 [OLFR], 123649431 [OLFR], 123649435 [OLFR], 123649756 [OLFR], 123649757 [OLFR], 123649758 [OLFR], 123649964 [OLFR], 123650025 [OLFR]) activates GNAL group (GNAL, GNB1, GNG7, GNG13).
GNAL group activates ADCY3.
ADCY3 activates 3',5'-Cyclic AMP.
3',5'-Cyclic AMP activates CNGA2/CNGA4/CNGB1.
Calcium cation activates ANO2.
Calcium cation activates NCALD by binding.
NCALD activates GUCY2D/123642009 [GUCY2D_E].
GUCY2D/123642009 [GUCY2D_E] activates 3',5'-Cyclic GMP.
3',5'-Cyclic GMP activates PRKG1/PRKG2 and CNGA3.
GRK3/GRK2 inhibits OR1R1 group by phosphorylation.
3',5'-Cyclic AMP activates PRKACB/PRKACA.
PRKACB/PRKACA inhibits OR1R1 group by phosphorylation.
ARRB2/ARRB1 inhibits OR1R1 group by phosphorylation.
RGS2 inhibits ADCY3.
3',5'-Cyclic GMP activates PDE2A.
Calcium cation activates CALML3 group (CALML3, CALML5, CALM3, CALML4, CALML6, CALM2, CALM1, 123636681 [CALM]) by binding.
CALML3 group inhibits CNGA2/CNGA4/CNGB1.
CALML3 group activates CAMK2D group (CAMK2D, CAMK2A, CAMK2B, CAMK2G) and PDE1B/PDE1A/PDE1C.
CAMK2D group inhibits ADCY3 by phosphorylation.

Genes
123620184: olfactory receptor [K04257]
123620185: olfactory receptor [K04257]
123620214: olfactory receptor [K04257]
123620218: olfactory receptor [K04257]
123620438: olfactory receptor [K04257]
123620439: olfactory receptor [K04257]
123620510: olfactory receptor [K04257]
123620644: olfactory receptor [K04257]
123620653: olfactory receptor [K04257]
123620654: olfactory receptor [K04257]
123620655: olfactory receptor [K04257]
OR1R1 (123620656): olfactory receptor [K04257]
123620657: olfactory receptor [K04257]
123620658: olfactory receptor [K04257]
123620659: olfactory receptor [K04257]
123620660: olfactory receptor [K04257]
123620661: olfactory receptor [K04257]
123620662: olfactory receptor [K04257]
123620663: olfactory receptor [K04257]
123620664: olfactory receptor [K04257]
123620861: olfactory receptor [K04257]
123620866: olfactory receptor [K04257]
123620878: olfactory receptor [K04257]
123620897: olfactory receptor [K04257]
123620902: olfactory receptor [K04257]
123621068: olfactory receptor [K04257]
123621080: olfactory receptor [K04257]
123621142: olfactory receptor [K04257]
123621143: olfactory receptor [K04257]
ARRB2 (123621227): beta-arrestin-2 isoform X1 [K04439]
123621430: olfactory receptor [K04257]
123621602: olfactory receptor [K04257]
123621610: olfactory receptor [K04257]
123621617: olfactory receptor [K04257]
123621625: olfactory receptor [K04257]
123621631: olfactory receptor [K04257]
123621645: olfactory receptor [K04257]
123621649: olfactory receptor [K04257]
123621655: olfactory receptor [K04257]
GNAL (123621827): guanine nucleotide-binding protein G(olf) subunit alpha isoform X1 [K04633]
CALML3 (123623035): calmodulin-like protein 3 [K02183]
CALML5 (123623036): calmodulin-like protein 5 [K02183]
123623132: olfactory receptor [K04257]
123623352: olfactory receptor [K04257]
123623617: olfactory receptor [K04257]
123623620: olfactory receptor [K04257]
123623621: olfactory receptor [K04257]
123623622: olfactory receptor [K04257]
SLC8A2 (123623895): sodium/calcium exchanger 2 isoform X1 [K05849]
CALM3 (123623919): calmodulin-3 [K02183]
123624172: olfactory receptor [K04257]
123624173: olfactory receptor [K04257]
123624581: olfactory receptor [K04257]
CNGB1 (123625269): cyclic nucleotide-gated cation channel beta-1 [K04952]
GRK3 (123625781): beta-adrenergic receptor kinase 2 [K00910; EC 2.7.11.15]
RGS2 (123626828): regulator of G-protein signaling 2 [K18154]
PRKG2 (123627373): cGMP-dependent protein kinase 2 isoform X1 [K19477; EC 2.7.11.12]
CAMK2D (123627700): calcium/calmodulin-dependent protein kinase type II subunit delta isoform X1 [K04515; EC 2.7.11.17]
CNGA2 (123627960): cyclic nucleotide-gated olfactory channel [K04949]
123628149: olfactory receptor [K04257]
123628150: olfactory receptor [K04257]
123628151: olfactory receptor [K04257]
123628189: olfactory receptor [K04257]
123628190: olfactory receptor [K04257]
123628191: olfactory receptor [K04257]
123628446: olfactory receptor [K04257]
123630374: olfactory receptor [K04257]
123630619: olfactory receptor [K04257]
123631408: olfactory receptor [K04257]
GNG13 (123631427): guanine nucleotide-binding protein G(I)/G(S)/G(O) subunit gamma-13 [K04547]
123631524: olfactory receptor [K04257]
123631590: olfactory receptor [K04257]
123631594: olfactory receptor [K04257]
123631666: olfactory receptor [K04257]
123631719: olfactory receptor [K04257]
CALML4 (123631755): calmodulin-like protein 4 [K02183]
123631778: olfactory receptor [K04257]
123631847: olfactory receptor [K04257]
123631907: olfactory receptor [K04257]
123631948: olfactory receptor [K04257]
123631961: olfactory receptor [K04257]
123631976: olfactory receptor [K04257]
123632014: olfactory receptor [K04257]
123632046: olfactory receptor [K04257]
123632047: olfactory receptor [K04257]
123632079: olfactory receptor [K04257]
123632179: olfactory receptor [K04257]
123632276: olfactory receptor [K04257]
123632300: olfactory receptor [K04257]
123632334: olfactory receptor [K04257]
123632389: olfactory receptor [K04257]
123632453: olfactory receptor [K04257]
123632514: olfactory receptor [K04257]
123632561: olfactory receptor [K04257]
123632615: olfactory receptor [K04257]
123632684: olfactory receptor [K04257]
123632749: olfactory receptor [K04257]
123632801: olfactory receptor [K04257]
123632802: olfactory receptor [K04257]
123632804: olfactory receptor [K04257]
123632805: olfactory receptor [K04257]
123632806: olfactory receptor [K04257]
123632811: olfactory receptor [K04257]
GNG7 (123633190): guanine nucleotide-binding protein G(I)/G(S)/G(O) subunit gamma-7 [K04543]
123634256: olfactory receptor [K04257]
123634257: olfactory receptor [K04257]
123634258: olfactory receptor [K04257]
123634260: olfactory receptor [K04257]
123634261: olfactory receptor [K04257]
123634262: olfactory receptor [K04257]
123634263: olfactory receptor [K04257]
123634264: olfactory receptor [K04257]
123634633: olfactory receptor [K04257]
123634634: olfactory receptor [K04257]
123634635: olfactory receptor [K04257]
123634636: olfactory receptor [K04257]
123634637: olfactory receptor [K04257]
123634638: olfactory receptor [K04257]
123634639: olfactory receptor [K04257]
123634640: olfactory receptor [K04257]
123634641: olfactory receptor [K04257]
123634642: olfactory receptor [K04257]
123634643: olfactory receptor [K04257]
123634649: olfactory receptor [K04257]
123634650: olfactory receptor [K04257]
123634766: olfactory receptor [K04257]
123634802: olfactory receptor [K04257]
123634803: olfactory receptor [K04257]
123634805: olfactory receptor [K04257]
123634806: olfactory receptor [K04257]
123634807: olfactory receptor [K04257]
123634808: olfactory receptor [K04257]
123634809: olfactory receptor [K04257]
123634811: olfactory receptor [K04257]
CALML6 (123634905): LOW QUALITY PROTEIN: calmodulin-like protein 6 [K02183]
123634913: olfactory receptor [K04257]
123634921: olfactory receptor [K04257]
123634930: olfactory receptor [K04257]
123634939: olfactory receptor [K04257]
123634945: olfactory receptor [K04257]
123635163: olfactory receptor [K04257]
123635165: olfactory receptor [K04257]
123635166: olfactory receptor [K04257]
PRKACB (123635476): cAMP-dependent protein kinase catalytic subunit beta isoform X1 [K04345; EC 2.7.11.11]
123635736: olfactory receptor [K04257]
123635745: olfactory receptor [K04257]
123635755: olfactory receptor [K04257]
123635763: olfactory receptor [K04257]
123635768: olfactory receptor [K04257]
123635793: olfactory receptor [K04257]
123635803: olfactory receptor [K04257]
123635807: olfactory receptor [K04257]
123635815: olfactory receptor [K04257]
123635820: olfactory receptor [K04257]
GNB1 (123636000): guanine nucleotide-binding protein G(I)/G(S)/G(T) subunit beta-1 [K04536]
123636085: olfactory receptor [K04257]
123636398: olfactory receptor [K04257]
ADCY3 (123636670): adenylate cyclase type 3 [K08043; EC 4.6.1.1]
123636681: calmodulin-alpha-like [K02183]
123636780: olfactory receptor [K04257]
SLC8A1 (123636834): sodium/calcium exchanger 1 isoform X1 [K05849]
CALM2 (123636893): calmodulin-2 [K02183]
123637168: olfactory receptor [K04257]
CNGA3 (123637227): cyclic nucleotide-gated cation channel alpha-3 isoform X1 [K04950]
123637388: olfactory receptor [K04257]
123637452: olfactory receptor [K04257]
123637585: olfactory receptor [K04257]
123637720: olfactory receptor [K04257]
PRKACA (123637748): cAMP-dependent protein kinase catalytic subunit alpha isoform X1 [K04345; EC 2.7.11.11]
123637902: olfactory receptor [K04257]
CAMK2A (123638072): calcium/calmodulin-dependent protein kinase type II subunit alpha [K04515; EC 2.7.11.17]
123638103: olfactory receptor [K04257]
123638365: olfactory receptor [K04257]
123638368: olfactory receptor [K04257]
123638369: olfactory receptor [K04257]
123638370: olfactory receptor [K04257]
123638457: olfactory receptor [K04257]
123638525: olfactory receptor [K04257]
123638799: olfactory receptor [K04257]
123638900: olfactory receptor [K04257]
123639053: olfactory receptor [K04257]
123639675: olfactory receptor [K04257]
PDE1B (123639689): calcium/calmodulin-dependent 3',5'-cyclic nucleotide phosphodiesterase 1B isoform X1 [K13755; EC 3.1.4.17]
123639692: olfactory receptor [K04257]
123639693: olfactory receptor [K04257]
123639694: olfactory receptor [K04257]
123639695: olfactory receptor [K04257]
123639696: olfactory receptor [K04257]
123639697: olfactory receptor [K04257]
123639698: olfactory receptor [K04257]
123639699: olfactory receptor [K04257]
123639700: olfactory receptor [K04257]
123639701: olfactory receptor [K04257]
123639702: olfactory receptor [K04257]
123639703: olfactory receptor [K04257]
123639704: olfactory receptor [K04257]
123639705: olfactory receptor [K04257]
123639707: olfactory receptor [K04257]
123639708: olfactory receptor [K04257]
123639709: olfactory receptor [K04257]
123639710: olfactory receptor [K04257]
123639711: olfactory receptor [K04257]
123639712: olfactory receptor [K04257]
123639713: olfactory receptor [K04257]
